Organism: Pyrus bretschneideri
Source: PlantRegMap
Method: promoter scan with the factor's binding motif, no further support

Genes with the motif in their promoter (153):
Pbr000498.1 Pbr000523.1 Pbr001063.1 Pbr001183.1 Pbr001589.1 Pbr001746.1 Pbr002016.1 Pbr002672.1 Pbr002773.1 Pbr003457.1 Pbr003581.1 Pbr004332.1 Pbr004948.1 Pbr005237.1 Pbr005758.2 Pbr006835.1 Pbr007194.1 Pbr008534.1 Pbr008610.1 Pbr008611.1 Pbr009308.1 Pbr009502.1 Pbr009683.1 Pbr009745.1 Pbr009828.1
Pbr010229.1 Pbr010251.1 Pbr011499.1 Pbr011605.1 Pbr011715.1 Pbr011766.1 Pbr012026.1 Pbr012125.1 Pbr013213.1 Pbr013251.1 Pbr013360.1 Pbr013466.3 Pbr013752.1 Pbr013807.1 Pbr014438.1 Pbr014508.1 Pbr014941.1 Pbr015197.1 Pbr015649.1 Pbr016101.1 Pbr016398.1 Pbr016407.1 Pbr016559.1 Pbr016884.1 Pbr017001.1
Pbr017555.1 Pbr017624.1 Pbr018458.1 Pbr018492.1 Pbr018924.1 Pbr018940.1 Pbr019450.1 Pbr020014.1 Pbr020146.2 Pbr020224.1 Pbr020285.1 Pbr020306.1 Pbr020310.1 Pbr020320.2 Pbr020647.1 Pbr021231.1 Pbr021617.1 Pbr021782.1 Pbr022321.1 Pbr022357.1 Pbr023177.1 Pbr023277.1 Pbr023617.7 Pbr024311.1 Pbr025000.1
Pbr025026.1 Pbr025127.1 Pbr025832.1 Pbr026157.1 Pbr026486.1 Pbr027411.1 Pbr027476.1 Pbr027753.1 Pbr027769.1 Pbr028035.1 Pbr028079.1 Pbr028718.1 Pbr028936.1 Pbr029115.1 Pbr029284.1 Pbr029449.1 Pbr029510.1 Pbr029808.1 Pbr029874.1 Pbr030184.1 Pbr030466.1 Pbr031217.1 Pbr031283.1 Pbr031411.1 Pbr031454.1
Pbr031464.1 Pbr031935.3 Pbr031991.1 Pbr032584.1 Pbr032737.1 Pbr032840.1 Pbr032937.1 Pbr033319.2 Pbr033524.1 Pbr034248.1 Pbr034371.1 Pbr034792.1 Pbr035049.1 Pbr035099.1 Pbr035369.1 Pbr035475.1 Pbr035503.1 Pbr035692.1 Pbr036271.3 Pbr036333.1 Pbr036885.1 Pbr036904.1 Pbr037107.1 Pbr037125.1 Pbr037206.1
Pbr037252.1 Pbr037276.1 Pbr037430.1 Pbr037814.1 Pbr037849.1 Pbr038497.1 Pbr038590.1 Pbr038760.1 Pbr038878.1 Pbr038922.1 Pbr039189.1 Pbr039393.1 Pbr039765.1 Pbr039769.1 Pbr040023.1 Pbr040066.1 Pbr040498.1 Pbr040728.1 Pbr040862.1 Pbr041176.1 Pbr041606.1 Pbr041719.1 Pbr042658.1 Pbr042679.1 Pbr042700.1
Pbr042830.1 Pbr042856.1 Pbr042908.1

Regulon: Pbr028308.1 targets
